Pentose phosphate pathway in Desulfovibrio porci

Class: Carbohydrate degradation. Proteins placed by automatic annotation (unreviewed entries).

Sub-pathway: D-ribulose 5-phosphate from D-glucose 6-phosphate (oxidative stage)
Step 2 of 3: 6-phosphogluconolactonase (EC 3.1.1.31). Genes: pgl (FYJ44_01050, A0A6L5XHR7)
  6-phospho-D-glucono-1,5-lactone + H2O = 6-phospho-D-gluconate + H(+) [RHEA:12556]
